L-isoleucine biosynthesis in Mycolicibacterium austroafricanum

Class: Amino-acid biosynthesis. Proteins placed by automatic annotation (unreviewed entries).

Sub-pathway: 2-oxobutanoate from L-threonine
Step 1 of 1: threonine ammonia-lyase (EC 4.3.1.19). Genes: ilvA_1 (AELLOGFF_02762, A0A5S9NP62)
  L-threonine = 2-oxobutanoate + NH4(+) [RHEA:22108]

Sub-pathway: L-isoleucine from 2-oxobutanoate
Step 1 of 4: acetolactate synthase (EC 2.2.1.6). Genes: ilvX (AELLOGFF_00208, A0A5S9MUS0), oxc (AELLOGFF_03740, A0A5S9QB56), ilvH (AELLOGFF_05032, A0A5S9R1I3), mdlC (AELLOGFF_05424, A0A5S9R446), ilvB1 (AELLOGFF_05031, A0A5S9R4A1), iolD (AELLOGFF_01926, A0A5S9R9L4)
  2 pyruvate + H(+) = (2S)-2-acetolactate + CO2 [RHEA:25249]
Step 2 of 4: ketol-acid reductoisomerase (NADP(+)) (EC 1.1.1.86); ketol-acid reductoisomerase [NAD(P)(+)] (EC 1.1.1.383). Genes: ilvC (AELLOGFF_05033, A0A5S9R313)
  (2R)-2,3-dihydroxy-3-methylbutanoate + NADP(+) = (2S)-2-acetolactate + NADPH + H(+) [RHEA:22068]
  (2R,3R)-2,3-dihydroxy-3-methylpentanoate + NADP(+) = (S)-2-ethyl-2-hydroxy-3-oxobutanoate + NADPH + H(+) [RHEA:13493]
Step 3 of 4: dihydroxy-acid dehydratase (EC 4.2.1.9). Genes: ilvD_2 (AELLOGFF_02437, A0A5S9RBL6)
  (2R)-2,3-dihydroxy-3-methylbutanoate = 3-methyl-2-oxobutanoate + H2O [RHEA:24809]
  (2R,3R)-2,3-dihydroxy-3-methylpentanoate = (S)-3-methyl-2-oxopentanoate + H2O [RHEA:27694]
Step 4 of 4: branched-chain-amino-acid transaminase (EC 2.6.1.42). Genes: ilvE (AELLOGFF_05399, A0A5S9R293)
  L-isoleucine + 2-oxoglutarate = (S)-3-methyl-2-oxopentanoate + L-glutamate [RHEA:24801]
  L-leucine + 2-oxoglutarate = 4-methyl-2-oxopentanoate + L-glutamate [RHEA:18321]
  L-valine + 2-oxoglutarate = 3-methyl-2-oxobutanoate + L-glutamate [RHEA:24813]
